# Porphyrin metabolism - Rhodothermaceae bacterium RA
KEGG pathway rbar00860
Organism: Rhodothermaceae bacterium RA (Prokaryotes > Bacteria > Rhodothermota > unclassified Rhodothermaceae)
Derived from the reference map by orthology, which does not show that the pathway is active here.
Class: Metabolism > Metabolism of cofactors and vitamins

[Heme biosynthesis, plants and bacteria, glutamate => heme (module M00121, partly present)]
1) L-Glutamate => L-Glutamyl-tRNA(Glu). tRNA(Glu) + L-Glutamate + ATP <=> L-Glutamyl-tRNA(Glu) + Diphosphate + AMP (R05578, EC 6.1.1.17). Catalysed by glutamyl-tRNA synthetase: AWN76_002805, AWN76_003515.
2) L-Glutamyl-tRNA(Glu) => (S)-4-Amino-5-oxopentanoate. L-Glutamyl-tRNA(Glu) + NADPH + H+ <=> (S)-4-Amino-5-oxopentanoate + tRNA(Glu) + NADP+ (R04109, EC 1.2.1.70). Catalysed by glutamyl-tRNA reductase: AWN76_003795.
3) (S)-4-Amino-5-oxopentanoate => 5-Aminolevulinate. 5-Aminolevulinate <=> (S)-4-Amino-5-oxopentanoate (R02272, EC 5.4.3.8). Catalysed by glutamate-1-semialdehyde 2,1-aminomutase: AWN76_002435.
4) 5-Aminolevulinate => Porphobilinogen. 2 5-Aminolevulinate <=> Porphobilinogen + 2 H2O (R00036, EC 4.2.1.24). Catalysed by porphobilinogen synthase: AWN76_017005.
5) Porphobilinogen => Hydroxymethylbilane. Reaction R00084. No gene is listed for this step.
6) Hydroxymethylbilane => Uroporphyrinogen III. Hydroxymethylbilane <=> Uroporphyrinogen III + H2O (R03165, EC 4.2.1.75). Catalysed by uroporphyrinogen-III synthase: AWN76_003785.
7) Uroporphyrinogen III => Coproporphyrinogen III. Uroporphyrinogen III <=> Coproporphyrinogen III + 4 CO2 (R03197, EC 4.1.1.37). Catalysed by uroporphyrinogen decarboxylase: AWN76_001740.
8) Coproporphyrinogen III => Protoporphyrinogen IX. Coproporphyrinogen III + Oxygen <=> Protoporphyrinogen IX + 2 CO2 + 2 H2O (R03220, EC 1.3.3.3). Catalysed by coproporphyrinogen III oxidase: AWN76_002450. Alternatively: Coproporphyrinogen III + 2 S-Adenosyl-L-methionine <=> Protoporphyrinogen IX + 2 CO2 + 2 L-Methionine + 2 5'-Deoxyadenosine (R06895, EC 1.3.98.3). Catalysed by oxygen-independent coproporphyrinogen III oxidase: AWN76_007690.
9) Protoporphyrinogen IX => Protoporphyrin. Protoporphyrinogen IX + 3 Oxygen <=> Protoporphyrin + 3 Hydrogen peroxide (R03222, EC 1.3.3.4). Catalysed by protoporphyrinogen/coproporphyrinogen III oxidase: AWN76_005850.
10) Protoporphyrin => Heme. Protoporphyrin + Fe2+ <=> Heme + 2 H+ (R00310, EC 4.98.1.1). Catalysed by protoporphyrin/coproporphyrin ferrochelatase: AWN76_002445.

[Heme biosynthesis, bacteria, glutamyl-tRNA => coproporphyrin III => heme (module M00926, partly present)]
1) L-Glutamyl-tRNA(Glu) => (S)-4-Amino-5-oxopentanoate. Reaction R04109 (AWN76_003795), as in step 2 of module M00121.
2) (S)-4-Amino-5-oxopentanoate => 5-Aminolevulinate. Reaction R02272 (AWN76_002435), as in step 3 of module M00121.
3) 5-Aminolevulinate => Porphobilinogen. Reaction R00036 (AWN76_017005), as in step 4 of module M00121.
4) Porphobilinogen => Hydroxymethylbilane. Reaction R00084. No gene is listed for this step.
5) Hydroxymethylbilane => Uroporphyrinogen III. Reaction R03165 (AWN76_003785), as in step 6 of module M00121.
6) Uroporphyrinogen III => Coproporphyrinogen III. Reaction R03197 (AWN76_001740), as in step 7 of module M00121.
7) Coproporphyrinogen III => Coproporphyrin III. Coproporphyrinogen III + 3 Oxygen <=> Coproporphyrin III + 3 Hydrogen peroxide (R04178, EC 1.3.3.15). Catalysed by protoporphyrinogen/coproporphyrinogen III oxidase: AWN76_005850.
8) Coproporphyrin III => Fe-coproporphyrin III. Fe-coproporphyrin III + 2 H+ <=> Coproporphyrin III + Fe2+ (R11329, EC 4.99.1.9). Catalysed by protoporphyrin/coproporphyrin ferrochelatase: AWN76_002445.
9) Fe-coproporphyrin III => Heme. Reaction R11522. No gene is listed for this step.

[Further reactions]
* Precorrin 2 => Sirohydrochlorin. Precorrin 2 + NAD+ <=> Sirohydrochlorin + NADH + H+ (R03947, EC 1.3.1.76). Catalysed by precorrin-2 dehydrogenase: AWN76_014910.
* Cob(II)yrinate a,c diamide => Adenosyl cobyrinate a,c diamide. 2 ATP + 2 Cob(II)yrinate a,c diamide + [Reduced NADPH---hemoprotein reductase] <=> 2 Triphosphate + 2 Adenosyl cobyrinate a,c diamide + [Oxidized NADPH---hemoprotein reductase] (R12184, EC 2.5.1.17). Catalysed by cob(I)alamin adenosyltransferase: AWN76_006675.
* Cob(I)yrinate a,c diamide => Adenosyl cobyrinate a,c diamide. Cob(I)yrinate a,c diamide + ATP <=> Adenosyl cobyrinate a,c diamide + Triphosphate (R05220, EC 2.5.1.17). Catalysed by cob(I)alamin adenosyltransferase: AWN76_006675.
* Uroporphyrinogen I => Coproporphyrinogen I. Uroporphyrinogen I <=> Coproporphyrinogen I + 4 CO2 (R04972, EC 4.1.1.37). Catalysed by uroporphyrinogen decarboxylase: AWN76_001740.
* Protoporphyrin => Magnesium protoporphyrin. ATP + Protoporphyrin + Magnesium cation + H2O <=> ADP + Orthophosphate + Magnesium protoporphyrin + 2 H+ (R03877, EC 6.6.1.1). Catalysed by magnesium chelatase subunit I: AWN76_011085.
* Fe2+ => Fe3+. Oxygen + 4 Fe2+ + 4 H+ <=> 4 Fe3+ + 2 H2O (R00078, EC 1.16.3.1). Catalysed by multicopper oxidase: AWN76_002460.
* Heme => Heme O. Heme + H2O + trans,trans-Farnesyl diphosphate <=> Heme O + Diphosphate (R07411, EC 2.5.1.141). Catalysed by heme o synthase: AWN76_000735.
* Heme O => Heme A. Heme O + H2O + 2 Acceptor <=> Heme A + 2 Reduced acceptor (R07412, EC 1.17.99.9). Catalysed by heme a synthase: AWN76_000740.
* Cob(I)alamin => Cobamide coenzyme. ATP + Cob(I)alamin <=> Triphosphate + Cobamide coenzyme (R01492, EC 2.5.1.17). Catalysed by cob(I)alamin adenosyltransferase: AWN76_006675.
* Cobinamide => Adenosyl cobinamide. ATP + Cobinamide <=> Triphosphate + Adenosyl cobinamide (R07268, EC 2.5.1.17). Catalysed by cob(I)alamin adenosyltransferase: AWN76_006675.
